Organism: Lupinus albus
Source: MapMan bin assignment (PLAZA 5.0)

Genes assigned to this bin (2):
- Lalb_Chr05g0228311
- Lalb_Chr03g0027601

MapMan bin: Solute transport > carrier-mediated transport > MFS superfamily > nitrate transporter (NRT2)
Identifier: 24.2.2.10
Parent bin: Solute transport > carrier-mediated transport > MFS superfamily
